A KEGG organism pathway
Organism: Devosia rhodophyticola (Prokaryotes > Bacteria > Alphaproteobacteria > Devosia)
Genes are placed on KEGG's reference pathway by orthology. The organism may not use every step.

## Interactions and regulation (reference wiring, genes placed by orthology)
- Key: -> activation, -| inhibition, => induced expression, =| repressed expression, --- binding, -+- dissociation, ..> indirect effect, -/- lost interaction, ... state change.
- PSQ90_05535 [ptsH] -> PSQ90_05530 [manXa] (phosphorylation)
- PSQ90_05530 [manXa] is linked to D-Mannose 6-phosphate (relation type not given)
- D-Mannose is linked to PSQ90_05530 [manXa] (relation type not given)
- Nitrogen is linked to PSQ90_06800 [ptsN] (relation type not given)

## Genes
- PSQ90_05535: HPr family phosphocarrier protein [K02784]
- PSQ90_05530: PTS sugar transporter subunit IIA [K02793; EC 2.7.1.191]
- ptsP (PSQ90_10295): phosphoenolpyruvate--protein phosphotransferase [K08484; EC 2.7.3.9]
- PSQ90_06800: PTS sugar transporter subunit IIA [K02806; EC 2.7.1.-]

The pathway described above: Phosphotransferase system (PTS) - Devosia rhodophyticola
KEGG pathway drp02060
Class: Environmental Information Processing > Membrane transport

The phosphoenolpyruvate (PEP)-dependent phosphotransferase system (PTS) is a major mechanism used by bacteria for uptake of carbohydrates, particularly hexoses, hexitols, and disaccharides, where the source of energy is from PEP. The PTS consists of two general components, enzyme I (EI) and histidine phosphocarrier protein (HPr), and of membrane-bound sugar specific permeases (enzymes II). Each enzyme II (EII) complex consists of one or two hydrophobic integral membrane domains (domains C and D) and two hydrophilic domains (domains A and B). EII complexes may exist as distinct proteins or as a single multidomain protein. The PTS catalyzes the uptake of carbohydrates and their conversion into their respective phosphoesters during transport. There are four successive phosphoryl transfers in the PTS. Initial autophosphorylation of EI, using PEP as a substrate, is followed by transfer of the phosphoryl group from EI to HPr. EIIA catalyzes the self-phosphoryl transfer from HPr after which the phosphoryl group is transferred to histidine or cysteine residues of EIIB. The sugar is transported through the membrane-bound EIIC and is phosphorylated by the appropriate sugar-specific EIIB.
